Lipid IV(A) biosynthesis in Desulfonema ishimotonii

Class: Glycolipid biosynthesis. Proteins placed by automatic annotation (unreviewed entries).

Sub-pathway: lipid IV(A) from (3R)-3-hydroxytetradecanoyl-[acyl-carrier-protein] and UDP-N-acetyl-alpha-D-glucosamine
Step 1 of 6: acyl-[acyl-carrier-protein]--UDP-N-acetylglucosamine O-acyltransferase (EC 2.3.1.129). Genes: lpxA (DENIS_1003, A0A401FSW5)
  a (3R)-hydroxyacyl-[ACP] + UDP-N-acetyl-alpha-D-glucosamine = a UDP-3-O-[(3R)-3-hydroxyacyl]-N-acetyl-alpha-D-glucosamine + holo-[ACP] [RHEA:67812]
Step 2 of 6: UDP-3-O-acyl-N-acetylglucosamine deacetylase (EC 3.5.1.108). Genes: lpxC (DENIS_3837, A0A401G0Z2)
  a UDP-3-O-[(3R)-3-hydroxyacyl]-N-acetyl-alpha-D-glucosamine + H2O = a UDP-3-O-[(3R)-3-hydroxyacyl]-alpha-D-glucosamine + acetate [RHEA:67816]
Step 6 of 6: tetraacyldisaccharide 4'-kinase (EC 2.7.1.130). Genes: lpxK (DENIS_4822, A0A401G3M9)
  a lipid A disaccharide + ATP = a lipid IVA + ADP + H(+) [RHEA:67840]
